L-leucine degradation in Zapornia atra

Class: Amino-acid degradation. Proteins placed by automatic annotation (unreviewed entries).

Sub-pathway: (S)-3-hydroxy-3-methylglutaryl-CoA from 3-isovaleryl-CoA
Step 1 of 3: isovaleryl-CoA dehydrogenase (EC 1.3.8.4); short-chain acyl-CoA dehydrogenase (EC 1.3.8.1). Genes: Ivd (ZAPATR_R04718, A0A7L3FMX5)
  3-methylbutanoyl-CoA + oxidized [electron-transfer flavoprotein] + H(+) = 3-methylbut-2-enoyl-CoA + reduced [electron-transfer flavoprotein] [RHEA:12276]
  hexanoyl-CoA + oxidized [electron-transfer flavoprotein] + H(+) = (2E)-hexenoyl-CoA + reduced [electron-transfer flavoprotein] [RHEA:43464]
  pentanoyl-CoA + oxidized [electron-transfer flavoprotein] + H(+) = (2E)-pentenoyl-CoA + reduced [electron-transfer flavoprotein] [RHEA:43456]
  butanoyl-CoA + oxidized [electron-transfer flavoprotein] + H(+) = (2E)-butenoyl-CoA + reduced [electron-transfer flavoprotein] [RHEA:24004]
Step 2 of 3: methylcrotonoyl-CoA carboxylase (EC 6.4.1.4). Genes: Mccc2_0 (ZAPATR_R08253, A0A7L3F7P9)
  3-methylbut-2-enoyl-CoA + hydrogencarbonate + ATP = 3-methyl-(2E)-glutaconyl-CoA + ADP + phosphate + H(+) [RHEA:13589]
